Cholesterol metabolism in Acanthosepion pharaonis

Class: Steroid metabolism. Proteins placed by automatic annotation (unreviewed entries).

Member: adrenodoxin-NADP(+) reductase (EC 1.18.1.6). Genes: SPHA_27563 (A0A812BXY2)
  2 reduced [adrenodoxin] + NADP(+) + H(+) = 2 oxidized [adrenodoxin] + NADPH [RHEA:42312]
